A KEGG organism pathway
Organism: Hyaena hyaena (striped hyena) (Eukaryotes > Animals > Mammals > Carnivora)
Derived from the reference map by orthology, which does not show that the pathway is active here.

Interactions and regulation (reference wiring, genes placed by orthology)
EGF activates EGFR.
EGFR activates PLCG1/PLCG2 and SHC1 group (SHC1, SHC2, SHC3, SHC4) by phosphorylation.
EGFR activates PIK3CB group (PIK3CB, PIK3CD, PIK3CA, PIK3R1, PIK3R2, 120247089 [PIK3R1_2_3]).
PLCG1/PLCG2 activates D-myo-Inositol 1,4,5-trisphosphate and Diacylglycerol.
Diacylglycerol activates PRKCA/PRKCB/PRKCG.
PRKCA/PRKCB/PRKCG indirectly activates HRAS/KRAS/NRAS.
HRAS/KRAS/NRAS activates BRAF/RAF1/ARAF and PIK3CB group.
PIK3CB group activates Phosphatidylinositol-3,4,5-trisphosphate.
Phosphatidylinositol-3,4,5-trisphosphate activates AKT3/AKT2/AKT1.
AKT3/AKT2/AKT1 activates MTOR by phosphorylation.
BRAF/RAF1/ARAF activates MAP2K1/MAP2K2 by phosphorylation.
MAP2K1/MAP2K2 activates MAPK1/MAPK3 by phosphorylation.
SHC1 group activates GRB2.
GRB2 activates SOS2/SOS1.
SOS2/SOS1 activates HRAS/KRAS/NRAS.
TGFA activates EGFR.
PDGFA/PDGFB activates PDGFRA/PDGFRB.
PDGFRA/PDGFRB activates PLCG1/PLCG2 and SHC1 group by phosphorylation.
PDGFRA/PDGFRB activates PIK3CB group.
IGF1 activates IGF1R.
IGF1R activates PLCG1/PLCG2 and SHC1 group by phosphorylation.
IGF1R activates PIK3CB group.
Calcium cation activates CALML4 group (CALML4, CALM1, CALM2, CALM3, CALML6, 120237182 [CALM], 120237195 [CALM]) and PRKCA/PRKCB/PRKCG.
CALML4 group activates CAMK1D group (CAMK1D, CAMK1G, CAMK1, CAMK2D, CAMK2G, CAMK2A, CAMK2B, CAMK4).
CAMK1D group indirectly activates HRAS/KRAS/NRAS.
CDKN2A has lost its interaction with MDM2/120234269 [MDM2].
MDM2/120234269 [MDM2] inhibits TP53.
TP53 induces expression of CDKN1A.
CDKN1A inhibits the complex of CCND1 + CDK4/CDK6.
The complex of CCND1 + CDK4/CDK6 phosphorylates RB1.
RB1 dissociates from E2F1/E2F2/E2F3.
PTEN has lost its interaction with Phosphatidylinositol-3,4,5-trisphosphate.
D-myo-Inositol 1,4,5-trisphosphate activates PLCG1/PLCG2.
CDKN2A has lost its interaction with the complex of CCND1 + CDK4/CDK6.
TP53 has lost its interaction with CDKN1A, GADD45A/GADD45G/GADD45B, BAX, BAK1, DDB2 and POLK.
The complex of CCND1 + CDK4/CDK6 phosphorylates RB1.

Genes
PIK3CB (120220979): phosphatidylinositol 4,5-bisphosphate 3-kinase catalytic subunit beta isoform [K00922; EC 2.7.1.153]
PIK3CD (120233608): phosphatidylinositol 4,5-bisphosphate 3-kinase catalytic subunit delta isoform isoform X1 [K00922; EC 2.7.1.153]
PIK3CA (120246696): phosphatidylinositol 4,5-bisphosphate 3-kinase catalytic subunit alpha isoform [K00922; EC 2.7.1.153]
PTEN (120235953): phosphatidylinositol 3,4,5-trisphosphate 3-phosphatase and dual-specificity protein phosphatase PTEN [K01110; EC 3.1.3.16, 3.1.3.48, 3.1.3.67]
PLCG1 (120228585): 1-phosphatidylinositol 4,5-bisphosphate phosphodiesterase gamma-1 isoform X1 [K01116; EC 3.1.4.11]
CDK4 (120248012): cyclin-dependent kinase 4 [K02089; EC 2.7.11.22]
CDK6 (120247482): cyclin-dependent kinase 6 [K02091; EC 2.7.11.22]
BAX (120243716): apoptosis regulator BAX isoform X1 [K02159]
CALML4 (120221982): LOW QUALITY PROTEIN: calmodulin-like protein 4 [K02183]
CALM1 (120232098): calmodulin-1 [K02183]
120237182: calmodulin-like [K02183]
120237195: calmodulin-like protein 3 [K02183]
CALM2 (120241014): calmodulin-2 [K02183]
CALM3 (120241987): calmodulin-3 isoform X1 [K02183]
CALML6 (120242524): calmodulin-like protein 6 [K02183]
PIK3R1 (120219997): phosphatidylinositol 3-kinase regulatory subunit alpha isoform X1 [K02649]
PIK3R2 (120239233): phosphatidylinositol 3-kinase regulatory subunit beta [K02649]
120247089: phosphoinositide-3-kinase regulatory subunit alpha/beta/delta [K02649]
PRKCA (120234190): protein kinase C alpha type [K02677; EC 2.7.11.13]
HRAS (120223392): GTPase HRas isoform X1 [K02833]
SOS2 (120220282): son of sevenless homolog 2 isoform X1 [K03099]
SOS1 (120244628): son of sevenless homolog 1 isoform X1 [K03099]
POLK (120240722): DNA polymerase kappa isoform X1 [K03511; EC 2.7.7.7]
EGF (120236138): pro-epidermal growth factor isoform X1 [K04357]
PDGFA (120227991): platelet-derived growth factor subunit A isoform X1 [K04359]
EGFR (120238884): epidermal growth factor receptor isoform X1 [K04361; EC 2.7.10.1]
PDGFRA (120222584): platelet-derived growth factor receptor alpha [K04363; EC 2.7.10.1]
GRB2 (120228194): growth factor receptor-bound protein 2 [K04364]
BRAF (120232948): serine/threonine-protein kinase B-raf isoform X1 [K04365; EC 2.7.11.1]
RAF1 (120231327): RAF proto-oncogene serine/threonine-protein kinase isoform X1 [K04366; EC 2.7.11.1]
MAP2K1 (120221655): dual specificity mitogen-activated protein kinase kinase 1 [K04368; EC 2.7.12.2]
MAP2K2 (120242086): dual specificity mitogen-activated protein kinase kinase 2 [K04369; EC 2.7.12.2]
MAPK1 (120238830): mitogen-activated protein kinase 1 isoform X1 [K04371; EC 2.7.11.24]
MAPK3 (120242212): mitogen-activated protein kinase 3 isoform X1 [K04371; EC 2.7.11.24]
GADD45A (120232638): growth arrest and DNA damage-inducible protein GADD45 alpha [K04402]
GADD45G (120237943): growth arrest and DNA damage-inducible protein GADD45 gamma [K04402]
GADD45B (120242325): growth arrest and DNA damage-inducible protein GADD45 beta [K04402]
TP53 (120231386): cellular tumor antigen p53 isoform X1 [K04451]
AKT3 (120235277): RAC-gamma serine/threonine-protein kinase [K04456; EC 2.7.11.1]
AKT2 (120244696): RAC-beta serine/threonine-protein kinase [K04456; EC 2.7.11.1]
AKT1 (120247774): RAC-alpha serine/threonine-protein kinase [K04456; EC 2.7.11.1]
CCND1 (120233874): G1/S-specific cyclin-D1 [K04503]
CAMK2D (120222252): calcium/calmodulin-dependent protein kinase type II subunit delta isoform X1 [K04515; EC 2.7.11.17]
CAMK2G (120233726): calcium/calmodulin-dependent protein kinase type II subunit gamma isoform X1 [K04515; EC 2.7.11.17]
CAMK2A (120236563): calcium/calmodulin-dependent protein kinase type II subunit alpha isoform X1 [K04515; EC 2.7.11.17]
CAMK2B (120238899): calcium/calmodulin-dependent protein kinase type II subunit beta isoform X1 [K04515; EC 2.7.11.17]
IGF1R (120233674): insulin-like growth factor 1 receptor isoform X1 [K05087; EC 2.7.10.1]
PDGFRB (120236611): platelet-derived growth factor receptor beta [K05089; EC 2.7.10.1]
IGF1 (120245431): insulin-like growth factor I isoform X1 [K05459]
PLCG2 (120228197): 1-phosphatidylinositol 4,5-bisphosphate phosphodiesterase gamma-2 [K05859; EC 3.1.4.11]
CAMK4 (120224722): calcium/calmodulin-dependent protein kinase type IV isoform X1 [K05869; EC 2.7.11.17]
SHC1 (120244661): SHC-transforming protein 1 isoform X1 [K06279]
RB1 (120220837): retinoblastoma-associated protein [K06618]
E2F3 (120235248): transcription factor E2F3 isoform X1 [K06620]
CDKN2A (120223233): cyclin-dependent kinase inhibitor 2A isoform X1 [K06621]
CDKN1A (120233834): cyclin-dependent kinase inhibitor 1 [K06625]
120234269: LOW QUALITY PROTEIN: E3 ubiquitin-protein ligase Mdm2-like [K06643; EC 2.3.2.27]
MDM2 (120240795): E3 ubiquitin-protein ligase Mdm2 isoform X1 [K06643; EC 2.3.2.27]
MTOR (120233604): serine/threonine-protein kinase mTOR [K07203; EC 2.7.11.1]
KRAS (120223531): GTPase KRas [K07827]
NRAS (120243068): GTPase NRas [K07828]
TGFA (120236624): protransforming growth factor alpha isoform X1 [K08774]
CAMK1D (120226588): calcium/calmodulin-dependent protein kinase type 1D [K08794; EC 2.7.11.17]
CAMK1G (120230511): calcium/calmodulin-dependent protein kinase type 1G isoform X1 [K08794; EC 2.7.11.17]
CAMK1 (120231295): calcium/calmodulin-dependent protein kinase type 1 isoform X1 [K08794; EC 2.7.11.17]
ARAF (120219872): serine/threonine-protein kinase A-Raf [K08845; EC 2.7.11.1]
E2F2 (120232903): transcription factor E2F2 [K09389]
DDB2 (120228475): DNA damage-binding protein 2 isoform X1 [K10140]
BAK1 (120238211): bcl-2 homologous antagonist/killer isoform X1 [K14021]
PDGFB (120233377): platelet-derived growth factor subunit B [K17386]
SHC2 (120242345): SHC-transforming protein 2 isoform X1 [K17447]
SHC3 (120237954): SHC-transforming protein 3 isoform X1 [K17448]
SHC4 (120220858): SHC-transforming protein 4 [K17449]
E2F1 (120242807): transcription factor E2F1 [K17454]
PRKCB (120233260): protein kinase C beta type isoform X1 [K19662; EC 2.7.11.13]
PRKCG (120239766): protein kinase C gamma type [K19663; EC 2.7.11.13]

Name of this pathway: Glioma - Hyaena hyaena (striped hyena)
KEGG pathway hhv05214
Class: Human Diseases > Cancer: specific types

Gliomas are the most common of the primary brain tumors and account for more than 40% of all central nervous system neoplasms. Gliomas include tumours that are composed predominantly of astrocytes (astrocytomas), oligodendrocytes (oligodendrogliomas), mixtures of various glial cells (for example,oligoastrocytomas) and ependymal cells (ependymomas). The most malignant form of infiltrating astrocytoma - glioblastoma multiforme (GBM) - is one of the most aggressive human cancers. GBM may develop de novo (primary glioblastoma) or by progression from low-grade or anaplastic astrocytoma (secondary glioblastoma). Primary glioblastomas develop in older patients and typically show genetic alterations (EGFR amplification, p16/INK4a deletion, and PTEN mutations) at frequencies of 24-34%. Secondary glioblastomas develop in younger patients and frequently show overexpression of PDGF and CDK4 as well as p53 mutations (65%) and loss of Rb playing major roles in such transformations. Loss of PTEN has been implicated in both pathways, although it is much more common in the pathogenesis of primary GBM.
